L-methionine biosynthesis via de novo pathway in Dickeya poaceiphila

Class: Amino-acid biosynthesis. Proteins placed by automatic annotation (unreviewed entries).

Sub-pathway: L-homoserine from L-aspartate
Step 1 of 3: aspartate kinase (EC 2.7.2.4). Genes: lysC (Dpoa569_0000474, A0A5B8I1P9)
  L-aspartate + ATP = 4-phospho-L-aspartate + ADP [RHEA:23776]
Step 1 of 3: aspartate kinase (EC 2.7.2.4); homoserine dehydrogenase (EC 1.1.1.3). Genes: Dpoa569_0000196 (A0A5B8HFC4), thrA (Dpoa569_0000554, A0A5B8I2C5)
  L-aspartate + ATP = 4-phospho-L-aspartate + ADP [RHEA:23776]
  L-homoserine + NAD(+) = L-aspartate 4-semialdehyde + NADH + H(+) [RHEA:15757]
  L-homoserine + NADP(+) = L-aspartate 4-semialdehyde + NADPH + H(+) [RHEA:15761]
Step 2 of 3: aspartate-semialdehyde dehydrogenase (EC 1.2.1.11). Genes: asd (Dpoa569_0000334, A0A5B8I158)
  L-aspartate 4-semialdehyde + phosphate + NADP(+) = 4-phospho-L-aspartate + NADPH + H(+) [RHEA:24284]

Sub-pathway: L-methionine from L-homocysteine (MetE route)
Step 1 of 1: 5-methyltetrahydropteroyltriglutamate--homocysteine S-methyltransferase (EC 2.1.1.14). Genes: metE (Dpoa569_0003768, A0A5B8IBV8)
  5-methyltetrahydropteroyltri-L-glutamate + L-homocysteine = tetrahydropteroyltri-L-glutamate + L-methionine [RHEA:21196]

Sub-pathway: L-methionine from L-homocysteine (MetH route)
Step 1 of 1: methionine synthase (EC 2.1.1.13). Genes: metH (Dpoa569_0000472, A0A5B8HTN3)
  (6S)-5-methyl-5,6,7,8-tetrahydrofolate + L-homocysteine = (6S)-5,6,7,8-tetrahydrofolate + L-methionine [RHEA:11172]

Sub-pathway: O-succinyl-L-homoserine from L-homoserine
Step 1 of 1: homoserine O-succinyltransferase (EC 2.3.1.46). Genes: metA (Dpoa569_0000467, A0A5B8I1W5)
  L-homoserine + succinyl-CoA = O-succinyl-L-homoserine + CoA [RHEA:22008]
